Organism: Glycine max
Source: MapMan bin assignment (MapMan store resource 533)

Genes assigned to this bin (5):
glyma.17g202800 glyma.u011500 LOC100781772 LOC100782843 LOC100806004

MapMan bin: RNA biosynthesis > RNA polymerase II-dependent transcription > transcription co-activation > TFIId complex > component TAF7
Identifier: 15.3.4.2.5
Parent bin: RNA biosynthesis > RNA polymerase II-dependent transcription > transcription co-activation > TFIId complex
